Glycerophospholipid metabolism - Berryella intestinalis
KEGG pathway cbac00564
Organism: Berryella intestinalis (Prokaryotes > Bacteria > Actinomycetota > Berryella)
Projected from a reference pathway through KEGG orthologs, so not all of it need apply to this organism.
Only part of this genome's gene assignments is listed here.
Class: Metabolism > Lipid metabolism

## Reactions
- Phosphatidate => CDP-diacylglycerol. CTP + Phosphatidate <=> Diphosphate + CDP-diacylglycerol (R01799, EC 2.7.7.41). Catalysed by phosphatidate cytidylyltransferase: JI75_02725.
- sn-Glycero-3-phosphocholine => sn-Glycerol 3-phosphate + Choline. sn-Glycero-3-phosphocholine + H2O <=> Choline + sn-Glycerol 3-phosphate (R01030, EC 3.1.4.46). Catalysed by glycerophosphoryl diester phosphodiesterase: JI75_05000.
- sn-Glycerol 3-phosphate <=> Glycerone phosphate. sn-Glycerol 3-phosphate + NAD+ <=> Glycerone phosphate + NADH + H+ (R00842, EC 1.1.1.94). Catalysed by glycerol-3-phosphate dehydrogenase (NAD(P)+): JI75_03220.
- sn-Glycerol 3-phosphate <=> Glycerone phosphate. sn-Glycerol 3-phosphate + NADP+ <=> Glycerone phosphate + NADPH + H+ (R00844, EC 1.1.1.94). Catalysed by glycerol-3-phosphate dehydrogenase (NAD(P)+): JI75_03220.
- sn-Glycerol 3-phosphate => 1-Acyl-sn-glycerol 3-phosphate. Acyl phosphate + sn-Glycerol 3-phosphate <=> 1-Acyl-sn-glycerol 3-phosphate + Orthophosphate (R12241, EC 2.3.1.275). Catalysed by acyl phosphate:glycerol-3-phosphate acyltransferase: JI75_03215.
- sn-Glycero-3-phosphoethanolamine => Ethanolamine + sn-Glycerol 3-phosphate. sn-Glycero-3-phosphoethanolamine + H2O <=> Ethanolamine + sn-Glycerol 3-phosphate (R01470, EC 3.1.4.46). Catalysed by glycerophosphoryl diester phosphodiesterase: JI75_05000.
- Phosphatidylglycerophosphate => Phosphatidylglycerol. Phosphatidylglycerophosphate + H2O <=> Phosphatidylglycerol + Orthophosphate (R02029, EC 3.1.3.27). Catalysed by phosphatidylglycerophosphatase: JI75_08505.
